A KEGG organism pathway
Organism: Phoenix dactylifera (date palm) (Eukaryotes > Plants > Monocots > Palm family)
Genes are placed on KEGG's reference pathway by orthology. The organism may not use every step.

## Reaction sequence 1
Step 1: Uracil <=> 5,6-Dihydrouracil. 5,6-Dihydrouracil + NADP+ <=> Uracil + NADPH + H+ (R00978, EC 1.3.1.2). Catalysed by dihydropyrimidine dehydrogenase (NADP+): 103706801, 103723740, 120106106.
Step 2: 5,6-Dihydrouracil <=> 3-Ureidopropionate. 5,6-Dihydrouracil + H2O <=> 3-Ureidopropionate (R02269, EC 3.5.2.2). Catalysed by dihydropyrimidinase: 103705028, 103706222.
Step 3: 3-Ureidopropionate => beta-Alanine. 3-Ureidopropionate + H2O <=> beta-Alanine + CO2 + Ammonia (R00905, EC 3.5.1.6). Catalysed by beta-ureidopropionase: BETA-UP (103712168).
Step 4: New starting compound: Thymine <=> (R)-5,6-Dihydrothymine. (R)-5,6-Dihydrothymine + NADP+ <=> Thymine + NADPH + H+ (R01415, EC 1.3.1.2). Catalysed by dihydropyrimidine dehydrogenase (NADP+): 103706801, 103723740, 120106106.
Step 5: (R)-5,6-Dihydrothymine <=> (R)-3-Ureidoisobutyrate. (R)-5,6-Dihydrothymine + H2O <=> (R)-3-Ureidoisobutyrate (R03055, EC 3.5.2.2). Catalysed by dihydropyrimidinase: 103705028, 103706222.
Step 6: (R)-3-Ureidoisobutyrate => (R)-3-Amino-2-methylpropanoate. (R)-3-Ureidoisobutyrate + H2O <=> (R)-3-Amino-2-methylpropanoate + CO2 + Ammonia (R04666, EC 3.5.1.6). Catalysed by beta-ureidopropionase: BETA-UP.

## Reaction sequence 2
Step 1: UDP => dUDP. dUDP + Thioredoxin disulfide + H2O <=> Thioredoxin + UDP (R02018, EC 1.17.4.1). Catalysed by ribonucleoside-diphosphate reductase subunit M1: 103704373, 103723272, 103723590, 120107510; ribonucleoside-diphosphate reductase subunit M2: 103715846, TSO2 (103718323).
Step 2: dUDP <=> dUTP. ATP + dUDP <=> ADP + dUTP (R02331, EC 2.7.4.6). Catalysed by nucleoside-diphosphate kinase: 103704602, 103709541, 103712527, 103714193, 103714470.
Step 3: dUTP => dUMP. dUTP + H2O <=> dUMP + Diphosphate (R02100, EC 3.6.1.23). Catalysed by dUTP diphosphatase: 103702703, 103702704.
Step 4: dUMP => dTMP. dUMP + 5,10-Methylenetetrahydrofolate <=> Dihydrofolate + dTMP (R02101, EC 2.1.1.45). Catalysed by dihydrofolate reductase / thymidylate synthase: 103701887, 103704597, 120103784, 120111890.
Step 5: dTMP => dTDP. ATP + dTMP <=> ADP + dTDP (R02094, EC 2.7.4.9). Catalysed by dTMP kinase: ZEU1 (103713387).
Step 6: dTDP <=> dTTP. ATP + dTDP <=> ADP + dTTP (R02093, EC 2.7.4.6). Catalysed by nucleoside-diphosphate kinase: 103704602, 103709541, 103712527, 103714193, 103714470.

## Reaction sequence 3
Step 1: UMP <=> UDP. ATP + UMP <=> ADP + UDP (R00158, EC 2.7.4.14, 2.7.4.22). Catalysed by uridylate kinase: 103703154; UMP-CMP kinase: 103703537, 103704920, 103706395, 103714025.
Step 2: UDP <=> UTP. ATP + UDP <=> ADP + UTP (R00156, EC 2.7.4.6). Catalysed by nucleoside-diphosphate kinase: 103704602, 103709541, 103712527, 103714193, 103714470.
Step 3: UTP => CTP. ATP + UTP + Ammonia <=> ADP + Orthophosphate + CTP (R00571, EC 6.3.4.2). Catalysed by CTP synthase: 103702984, 103704995, 103708317, 103712634, 103713326, 120103741, 120112743. Alternatively: ATP + UTP + L-Glutamine + H2O <=> ADP + Orthophosphate + CTP + L-Glutamate (R00573, EC 6.3.4.2). Catalysed by CTP synthase: 103702984, 103704995, 103708317, 103712634, 103713326, 120103741, 120112743.
Step 4: CTP <=> CDP. ATP + CDP <=> ADP + CTP (R00570, EC 2.7.4.6). Catalysed by nucleoside-diphosphate kinase: 103704602, 103709541, 103712527, 103714193, 103714470.

## Reaction sequence 4
Step 1: ADP => dADP. dADP + Thioredoxin disulfide + H2O <=> Thioredoxin + ADP (R02017, EC 1.17.4.1). Catalysed by ribonucleoside-diphosphate reductase subunit M1: 103704373, 103723272, 103723590, 120107510; ribonucleoside-diphosphate reductase subunit M2: 103715846, TSO2.
Step 2: dADP => dATP. ATP + dADP <=> ADP + dATP (R01137, EC 2.7.4.6). Catalysed by nucleoside-diphosphate kinase: 103704602, 103709541, 103712527, 103714193, 103714470.
Step 3: New starting compound: GDP => dGDP. dGDP + Thioredoxin disulfide + H2O <=> GDP + Thioredoxin (R02019, EC 1.17.4.1). Catalysed by ribonucleoside-diphosphate reductase subunit M1: 103704373, 103723272, 103723590, 120107510; ribonucleoside-diphosphate reductase subunit M2: 103715846, TSO2.
Step 4: dGDP => dGTP. ATP + dGDP <=> ADP + dGTP (R01857, EC 2.7.4.6). Catalysed by nucleoside-diphosphate kinase: 103704602, 103709541, 103712527, 103714193, 103714470.
Step 5: New starting compound: CDP => dCDP. dCDP + Thioredoxin disulfide + H2O <=> Thioredoxin + CDP (R02024, EC 1.17.4.1). Catalysed by ribonucleoside-diphosphate reductase subunit M1: 103704373, 103723272, 103723590, 120107510; ribonucleoside-diphosphate reductase subunit M2: 103715846, TSO2.
Step 6: dCDP <=> dCTP. ATP + dCDP <=> ADP + dCTP (R02326, EC 2.7.4.6). Catalysed by nucleoside-diphosphate kinase: 103704602, 103709541, 103712527, 103714193, 103714470.
Step 7: New starting compound: UDP => dUDP. Reaction R02018 (103704373, 103723272, 103723590, 120107510, 103715846, TSO2), as in step 1 of reaction sequence 2.
Step 8: dUDP <=> dUTP. Reaction R02331 (103704602, 103709541, 103712527, 103714193, 103714470), as in step 2 of reaction sequence 2.

## Further reactions
L-Glutamine => Carbamoyl phosphate. 2 ATP + L-Glutamine + HCO3- + H2O <=> 2 ADP + Orthophosphate + L-Glutamate + Carbamoyl phosphate (R00575, EC 6.3.5.5). Catalysed by carbamoyl-phosphate synthase large subunit: 103696155, 103719494; carbamoyl-phosphate synthase small subunit: CARA (103706983).
Carbamoyl phosphate => N-Carbamoyl-L-aspartate. Carbamoyl phosphate + L-Aspartate <=> Orthophosphate + N-Carbamoyl-L-aspartate (R01397, EC 2.1.3.2). Catalysed by aspartate carbamoyltransferase catalytic subunit: 103707101, 103718403.
N-Carbamoyl-L-aspartate <=> (S)-Dihydroorotate. (S)-Dihydroorotate + H2O <=> N-Carbamoyl-L-aspartate (R01993, EC 3.5.2.3). Catalysed by dihydroorotase: PYR4 (103708938), 120103756.
(S)-Dihydroorotate <=> Orotate. (S)-Dihydroorotate + Quinone <=> Orotate + Hydroquinone (R01868, EC 1.3.5.2). Catalysed by dihydroorotate dehydrogenase: 103716677, 103722224.
Orotate + 5-Phospho-alpha-D-ribose 1-diphosphate <=> Orotidine 5'-phosphate. Orotidine 5'-phosphate + Diphosphate <=> Orotate + 5-Phospho-alpha-D-ribose 1-diphosphate (R01870, EC 2.4.2.10). Catalysed by uridine monophosphate synthetase: 103695627.
Orotidine 5'-phosphate => UMP. Orotidine 5'-phosphate <=> UMP + CO2 (R00965, EC 4.1.1.23). Catalysed by uridine monophosphate synthetase: 103695627.
Uracil => UMP. UMP + Diphosphate <=> Uracil + 5-Phospho-alpha-D-ribose 1-diphosphate (R00966, EC 2.4.2.9). Catalysed by uracil phosphoribosyltransferase: 103697537, UPP (103704124).
UMP => Uridine. UMP + H2O <=> Uridine + Orthophosphate (R00963, EC 3.1.3.5). Catalysed by 5'/3'-nucleotidase: 103695568, 103718615, 103719612.
Uridine => UMP. ATP + Uridine <=> ADP + UMP (R00964, EC 2.7.1.48). Catalysed by uridine kinase: 103710575, 103711520, UKL2 (103716149), 103717463, 120113310.
Uracil <=> Pseudouridine 5'-phosphate. Uracil + D-Ribose 5-phosphate <=> Pseudouridine 5'-phosphate + H2O (R01055, EC 4.2.1.70). Catalysed by pseudouridylate synthase: 103723746.
Uridine => UMP. UTP + Uridine <=> UDP + UMP (R00967). Catalysed by uridine kinase: 103710575, 103711520, UKL2, 103717463, 120113310.
Uridine => UMP. GTP + Uridine <=> GDP + UMP (R00968, EC 2.7.1.48). Catalysed by uridine kinase: 103710575, 103711520, UKL2, 103717463, 120113310.
Uridine => UMP. ITP + Uridine <=> IDP + UMP (R00970). Catalysed by uridine kinase: 103710575, 103711520, UKL2, 103717463, 120113310.
Uridine => Uracil. Uridine + H2O <=> Uracil + D-Ribose (R01080, EC 3.2.2.3). Catalysed by uridine nucleosidase: 103715389, 103720566, 120108912, URH2 (120109028).
Uridine => UMP. dGTP + Uridine <=> dGDP + UMP (R01880). Catalysed by uridine kinase: 103710575, 103711520, UKL2, 103717463, 120113310.
Uridine => UMP. dTTP + Uridine <=> dTDP + UMP (R02097). Catalysed by uridine kinase: 103710575, 103711520, UKL2, 103717463, 120113310.
Uridine => UMP. dCTP + Uridine <=> dCDP + UMP (R02327). Catalysed by uridine kinase: 103710575, 103711520, UKL2, 103717463, 120113310.
Uridine => UMP. dUTP + Uridine <=> dUDP + UMP (R02332). Catalysed by uridine kinase: 103710575, 103711520, UKL2, 103717463, 120113310.
UDP => UMP. UDP + H2O <=> UMP + Orthophosphate (R00155, EC 3.6.1.5). Catalysed by apyrase: 103709080, 103716401, 103718805; apyrase: 103702194, 103709110, 103709688.
dUMP => dUDP. ATP + dUMP <=> ADP + dUDP (R02098, EC 2.7.4.9). Catalysed by dTMP kinase: ZEU1.
dUMP => Deoxyuridine. dUMP + H2O <=> Deoxyuridine + Orthophosphate (R02102, EC 3.1.3.5, 3.1.3.89). Catalysed by 5'/3'-nucleotidase: 103695568, 103718615, 103719612; 5'-deoxynucleotidase: 103709799, 103715129.
Deoxyuridine => dUMP. ATP + Deoxyuridine <=> ADP + dUMP (R02099, EC 2.7.1.21). Catalysed by thymidine kinase: 103696353.
dTMP => Thymidine. dTMP + H2O <=> Thymidine + Orthophosphate (R01569, EC 3.1.3.5, 3.1.3.89). Catalysed by 5'/3'-nucleotidase: 103695568, 103718615, 103719612; 5'-deoxynucleotidase: 103709799, 103715129.
Thymidine => dTMP. ATP + Thymidine <=> ADP + dTMP (R01567, EC 2.7.1.21). Catalysed by thymidine kinase: 103696353.
dTDP => dTMP. dTDP + H2O <=> dTMP + Orthophosphate (R02092, EC 3.6.1.5). Catalysed by apyrase: 103709080, 103716401, 103718805; apyrase: 103702194, 103709110, 103709688.
dTTP => dTDP. dTTP + H2O <=> dTDP + Orthophosphate (R02095, EC 3.6.1.5). Catalysed by apyrase: 103709080, 103716401, 103718805; apyrase: 103702194, 103709110, 103709688.
dTTP => dTMP. dTTP + H2O <=> dTMP + Diphosphate (R11323, EC 3.6.1.9). Catalysed by ectonucleotide pyrophosphatase/phosphodiesterase family member 1/3: 103709625.
UTP => UDP. UTP + H2O <=> UDP + Orthophosphate (R00159, EC 3.6.1.5). Catalysed by apyrase: 103709080, 103716401, 103718805; apyrase: 103702194, 103709110, 103709688.
UTP => UMP. UTP + H2O <=> UMP + Diphosphate (R00662, EC 3.6.1.9). Catalysed by ectonucleotide pyrophosphatase/phosphodiesterase family member 1/3: 103709625.
CTP => CMP. CTP + H2O <=> CMP + Diphosphate (R00515, EC 3.6.1.9). Catalysed by ectonucleotide pyrophosphatase/phosphodiesterase family member 1/3: 103709625.
Cytidine => CMP. ATP + Cytidine <=> ADP + CMP (R00513, EC 2.7.1.48). Catalysed by uridine kinase: 103710575, 103711520, UKL2, 103717463, 120113310.
CMP => Cytidine. CMP + H2O <=> Cytidine + Orthophosphate (R00511, EC 3.1.3.5, 3.1.3.91). Catalysed by 5'/3'-nucleotidase: 103695568, 103718615, 103719612; 7-methylguanosine nucleotidase: 103718964.
Cytidine => CMP. UTP + Cytidine <=> UDP + CMP (R00516). Catalysed by uridine kinase: 103710575, 103711520, UKL2, 103717463, 120113310.
CMP <=> CDP. ATP + CMP <=> ADP + CDP (R00512, EC 2.7.4.14). Catalysed by UMP-CMP kinase: 103703537, 103704920, 103706395, 103714025.
CDP => CMP. CDP + H2O <=> CMP + Orthophosphate (R00514, EC 3.6.1.5). Catalysed by apyrase: 103709080, 103716401, 103718805; apyrase: 103702194, 103709110, 103709688.
dCTP => dCMP. dCTP + H2O <=> dCMP + Diphosphate (R01668, EC 3.6.1.12). Catalysed by dCTP diphosphatase: 103700453, 103703930, 103716088.
dCMP => dUMP. dCMP + H2O <=> dUMP + Ammonia (R01663, EC 3.5.4.12). Catalysed by dCMP deaminase: 103715674.
dCMP => Deoxycytidine. dCMP + H2O <=> Deoxycytidine + Orthophosphate (R01664, EC 3.1.3.5, 3.1.3.89). Catalysed by 5'/3'-nucleotidase: 103695568, 103718615, 103719612; 5'-deoxynucleotidase: 103709799, 103715129.
dCMP <=> dCDP. ATP + dCMP <=> ADP + dCDP (R01665, EC 2.7.4.14). Catalysed by UMP-CMP kinase: 103703537, 103704920, 103706395, 103714025.
2'-Deoxy-5-hydroxymethylcytidine-5'-diphosphate => 2'-Deoxy-5-hydroxymethylcytidine-5'-triphosphate. 2'-Deoxy-5-hydroxymethylcytidine-5'-diphosphate + ATP <=> 2'-Deoxy-5-hydroxymethylcytidine-5'-triphosphate + ADP (R00139, EC 2.7.4.6). Catalysed by nucleoside-diphosphate kinase: 103704602, 103709541, 103712527, 103714193, 103714470.
Deoxycytidine => Deoxyuridine. Deoxycytidine + H2O <=> Deoxyuridine + Ammonia (R02485, EC 3.5.4.5). Catalysed by cytidine deaminase: 103712832, 103720300.
Cytidine => CMP. GTP + Cytidine <=> GDP + CMP (R00517, EC 2.7.1.48). Catalysed by uridine kinase: 103710575, 103711520, UKL2, 103717463, 120113310.
Cytidine => CMP. dATP + Cytidine <=> dADP + CMP (R01548). Catalysed by uridine kinase: 103710575, 103711520, UKL2, 103717463, 120113310.
Cytidine => Uridine. Cytidine + H2O <=> Uridine + Ammonia (R01878, EC 3.5.4.5). Catalysed by cytidine deaminase: 103712832, 103720300.
Cytidine => CMP. dGTP + Cytidine <=> dGDP + CMP (R02091). Catalysed by uridine kinase: 103710575, 103711520, UKL2, 103717463, 120113310.
Cytidine => CMP. dCTP + Cytidine <=> dCDP + CMP (R02371). Catalysed by uridine kinase: 103710575, 103711520, UKL2, 103717463, 120113310.
Cytidine => CMP. dUTP + Cytidine <=> dUDP + CMP (R02372). Catalysed by uridine kinase: 103710575, 103711520, UKL2, 103717463, 120113310.
CTP => CDP. CTP + H2O <=> CDP + Orthophosphate (R00569, EC 3.6.1.5). Catalysed by apyrase: 103709080, 103716401, 103718805; apyrase: 103702194, 103709110, 103709688.
3'-UMP => Uridine. 3'-UMP + H2O <=> Uridine + Orthophosphate (R01877, EC 3.1.3.6). Catalysed by 5'/3'-nucleotidase: 103695568, 103718615, 103719612.
3'-CMP => Cytidine. 3'-CMP + H2O <=> Cytidine + Orthophosphate (R02370, EC 3.1.3.6). Catalysed by 5'/3'-nucleotidase: 103695568, 103718615, 103719612.

## Compounds on the reference map, across all species
UDP; DNA; RNA; CMP; CTP; L-Glutamine; UTP; Urea; beta-Alanine; UMP; Uracil; CDP; 5-Phospho-alpha-D-ribose 1-diphosphate; Carbamoyl phosphate; Thymine; Thymidine; 3-Oxopropanoate; dCMP; Orotate; Uridine; (S)-Dihydroorotate; dTDP; dTMP; dUMP; Cytosine; Malonate; 5,6-Dihydrouracil; N-Carbamoyl-L-aspartate; dCTP; dTTP; dUTP; Cytidine; Deoxyuridine; 2-Deoxy-D-ribose 1-phosphate; dCDP; Barbiturate; Deoxycytidine; 3',5'-Cyclic CMP; 3-Hydroxypropanoate; Orotidine 5'-phosphate; Pseudouridine 5'-phosphate; (R)-3-Amino-2-methylpropanoate; dUDP; 3'-UMP; Carbamate; Pseudouridine; Methylmalonate; 2',3'-Cyclic CMP; 2',3'-Cyclic UMP; 5-Methylcytosine; 3-Ureidopropionate; 5-Hydroxymethyldeoxycytidylate; 5-Methylbarbiturate; 3'-CMP; P1,P4-Bis(5'-uridyl) tetraphosphate; 2'-Deoxy-5-hydroxymethylcytidine-5'-diphosphate; 2'-Deoxy-5-hydroxymethylcytidine-5'-triphosphate; 3-Oxo-3-ureidopropanoate; (Z)-3-Ureidoacrylate peracid; (Z)-3-Peroxyaminoacrylate; Aminoacrylate; Ureidoacrylate; 3-Oxo-3-ureidoisobutyrate; (R)-5,6-Dihydrothymine; (R)-3-Ureidoisobutyrate; 3',5'-Cyclic UMP

This pathway is Pyrimidine metabolism - Phoenix dactylifera (date palm).
KEGG pathway pda00240
Class: Metabolism > Nucleotide metabolism

## Modules complete in this genome
Pyrimidine degradation, uracil => beta-alanine, thymine => 3-aminoisobutanoate (M00046)
Pyrimidine ribonucleotide biosynthesis, UMP => UDP/UTP,CDP/CTP (M00052)
Deoxyribonucleotide biosynthesis, ADP/GDP/CDP/UDP => dATP/dGTP/dCTP/dUTP (M00053)
Pyrimidine deoxyribonucleotide biosynthesis, UDP => dTTP (M00938)

## Related pathways
Pentose phosphate pathway; Arginine biosynthesis; Alanine, aspartate and glutamate metabolism; Valine, leucine and isoleucine degradation; beta-Alanine metabolism
